CTP biosynthesis via salvage pathway in Aspergillus phoenicis ATCC 13157

Class: Pyrimidine metabolism. Proteins placed by automatic annotation (unreviewed entries).

Sub-pathway: CTP from cytidine
Step 1 of 3: uridine/cytidine kinase (EC 2.7.1.48). Genes: M752DRAFT_253477 (A0A370PGE8)
  uridine + ATP = UMP + ADP + H(+) [RHEA:16825]
  cytidine + ATP = CMP + ADP + H(+) [RHEA:24674]
